One subsystem of AGORA2 Streptococcus vestibularis ATCC 49124, a genome-scale metabolic model of Streptococcus vestibularis ATCC 49124, version 2.01: 13 reactions and 14 genes.

reaction | equation | compartment | EC | gene rule | PMID
aspartate kinase, irreversible | L-aspartate + ATP → 4-Phospho-L-aspartate + ADP | cytosol | - | 889206.3.1359.peg | -
aspartate-semialdehyde dehydrogenase | L-Aspartate 4-semialdehyde + NADP+ + phosphate ⇌ 4-Phospho-L-aspartate + H+ + NADPH | cytosol | 1.2.1.11 | 889206.3.479_2.peg | -
choline dehydrogenase | Choline + NAD+ → betaine aldehyde + H+ + NADH | cytosol | 1.1.1.-, 1.1.1.1 | HMPREF9425_RS00600 or HMPREF9425_RS05295 | -
glycine cleavage complex | S-Aminomethyldihydrolipoylprotein + 5,6,7,8-Tetrahydrofolate → Dihydrolipolprotein + 5,10-Methylenetetrahydrofolate + Ammonium | cytosol | 2.1.2.10 | WP_003098257.1 or HMPREF9425_RS08495 | -
Glycine Hydroxymethyltransferase, Reversible | L-serine + 5,6,7,8-Tetrahydrofolate ⇌ Glycine + H2O + 5,10-Methylenetetrahydrofolate | cytosol | 2.1.2.1 | 889206.3.1007.peg | -
homoserine dehydrogenase (NADH) | L-homoserine + NAD+ ⇌ L-Aspartate 4-semialdehyde + H+ + NADH | cytosol | 1.1.1.3 | 889206.3.1277.peg | -
homoserine dehydrogenase (NADPH) | L-homoserine + NADP+ ⇌ L-Aspartate 4-semialdehyde + H+ + NADPH | cytosol | 1.1.1.3 | 889206.3.1277.peg | -
homoserine kinase | ATP + L-homoserine → ADP + H+ + O-phosphonato-L-homoserine(2-) | cytosol | 2.7.1.39 | 889206.3.1276_6.peg | -
Threonine Synthase | H2O + O-phosphonato-L-homoserine(2-) → phosphate + L-threonine | cytosol | 4.2.3.1 | 889206.3.871.peg | -
L-Threonine Deaminase | L-threonine → 2-Oxobutanoate + Ammonium | cytosol | 4.3.1.19 | 889206.3.1571_1.peg | -
3-Phospho-D-glycerateNAD+ 2-oxidoreductase | 3-Phospho-D-glycerate + NAD+ ⇌ 3-phosphonatooxypyruvate(3-) + H+ + NADH | cytosol | 1.1.1.95 | 889206.3.232.peg | -
Phosphoserine Transaminase | 3-phosphonatooxypyruvate(3-) + L-glutamate → 2-Oxoglutarate + O-Phospho-L-serine | cytosol | 2.6.1.52 | 889206.3.230_2.peg | -
Phosphoserine Phosphatase (L-Serine) | H2O + O-Phospho-L-serine → phosphate + L-serine | cytosol | 3.1.3.3 | 889206.3.239_4.peg | -

Genes: 889206.3.479_2.peg, 889206.3.1359.peg, HMPREF9425_RS00600, HMPREF9425_RS05295, WP_003098257.1, HMPREF9425_RS08495, 889206.3.1007.peg, 889206.3.1277.peg, 889206.3.1276_6.peg, 889206.3.232.peg, 889206.3.230_2.peg, 889206.3.239_4.peg, 889206.3.1571_1.peg, 889206.3.871.peg

Subsystem: Glycine, serine, alanine, and threonine metabolism